Janthinobacterium lividum ERMR3:09

Carbohydrate-active enzymes of this genome, by CAZy family (locus or protein name [GenBank protein]).
Taxonomy ID: 29581
Lineage: cellular organisms; Bacteria; Pseudomonadati; Pseudomonadota; Betaproteobacteria; Burkholderiales; Oxalobacteraceae; Janthinobacterium
Glycoside Hydrolases (GH) in 34 proteins; GlycosylTransferases (GT) in 36 proteins; Polysaccharide Lyases (PL) in 3 proteins; Carbohydrate Esterases (CE) in 4 proteins; Carbohydrate-Binding Modules (CBM) in 6 proteins

GH1
  KIV45_26725 [UQV45229.1]
GH3
  KIV45_17330 [UQV43692.1]
  KIV45_06505 (NagZ) [UQV46584.1]
GH13
  KIV45_22970 [UQV44633.1]
  KIV45_06445 [UQV47953.1]
GH15
  KIV45_20250 [UQV48200.1]
GH18
  KIV45_27545 (fragment) [UQV45371.1]
  KIV45_27550 (fragment) [UQV45372.1]
  KIV45_19000 (fragment) [UQV48178.1]
  KIV45_24240 (fragment) [UQV48253.1]
GH19
  KIV45_15520 [UQV43382.1]
  KIV45_15955 (fragment) [UQV48125.1]
  KIV45_24250 [UQV48254.1]
GH23
  KIV45_08390 [UQV46899.1]
GH23+CBM50
  KIV45_14005 [UQV47831.1]
GH31
  KIV45_16125 [UQV43486.1]
GH31+CBM32+CBM51
  KIV45_20505 [UQV48208.1]
GH32
  KIV45_12285 [UQV47536.1]
  KIV45_12320 (fragment) [UQV47543.1]
GH43
  KIV45_03720 [UQV46157.1]
  KIV45_03660 [UQV46148.1]
  KIV45_03685 [UQV46152.1]
GH51
  KIV45_03690 (fragment) [UQV47911.1]
GH73
  KIV45_21670 [UQV44410.1]
  KIV45_10770 (FlgJ) [UQV47291.1]
GH102
  KIV45_01460 [UQV47881.1]
GH103
  KIV45_26915 (MltB) [UQV45262.1]
GH104
  KIV45_18960 [UQV43965.1]
GH108
  KIV45_25330 [UQV45012.1]
GH109
  KIV45_20490 [UQV44210.1]
GHnc
  KIV45_12290 [UQV47537.1]
  KIV45_18400 (MltG) [UQV43871.1]
  KIV45_01225 [UQV45766.1]
GT1
  KIV45_13955 [UQV47822.1]
GT2
  KIV45_02410 [UQV45947.1]
  KIV45_12110 [UQV47512.1]
  KIV45_11995 [UQV47491.1]
  KIV45_09400 [UQV47069.1]
GT2+GT4
  KIV45_19560 [UQV48188.1]
GT4
  KIV45_19550 [UQV44061.1]
  KIV45_19490 [UQV44052.1]
  KIV45_19495 [UQV44053.1]
  KIV45_26480 [UQV45191.1]
  KIV45_26455 [UQV45187.1]
  KIV45_26475 (fragment) [UQV45190.1]
  KIV45_09395 [UQV47068.1]
  KIV45_09375 [UQV47064.1]
  KIV45_19480 [UQV48186.1]
  KIV45_09385 (fragment) [UQV47066.1]
GT9
  KIV45_21745 (fragment) [UQV44424.1]
  KIV45_08720 (WaaC) [UQV46954.1]
GT19
  KIV45_21165 (LpxB) [UQV44318.1]
GT20
  KIV45_20260 [UQV44175.1]
GT28
  KIV45_00315 (MurG) [UQV45614.1]
  KIV45_03080 (fragment) [UQV47902.1]
GT30
  KIV45_08725 (WaaA) [UQV46955.1]
GT32
  KIV45_26510 [UQV45196.1]
GT41
  KIV45_21520 [UQV44382.1]
  KIV45_10925 [UQV47316.1]
GT51
  KIV45_02535 [UQV45964.1]
  KIV45_24890 (PbpC) [UQV48267.1]
  KIV45_08570 (MtgA) [UQV47990.1]
GT83
  KIV45_12005 [UQV47493.1]
GT104
  KIV45_23865 (EarP) [UQV44779.1]
GT119
  KIV45_00320 (FtsW) [UQV45615.1]
  KIV45_01230 (RodA) [UQV45767.1]
GT121
  KIV45_09515 [UQV47088.1]
  KIV45_19565 [UQV44063.1]
PL12
  KIV45_26465 [UQV48297.1]
PL15
  KIV45_26490 [UQV48298.1]
PLnc
  KIV45_08295 [UQV46881.1]
CE4
  KIV45_28765 (PuuE) [UQV45569.1]
CE9
  KIV45_20530 [UQV44216.1]
  KIV45_27495 (NagA) [UQV45364.1]
CE11
  KIV45_00265 [UQV45607.1]
CBM12+CBM5+GH18
  KIV45_12680 [UQV48074.1]
CBM50
  KIV45_12665 [UQV48073.1]